A KEGG organism pathway
Organism: Cycloclasticus sp. P1 (Prokaryotes > Bacteria > other Gammaproteobacteria > Cycloclasticus)
Projected from a reference pathway through KEGG orthologs, so not all of it need apply to this organism.

[Reactions]
  L-Aspartate => 4-Phospho-L-aspartate. ATP + L-Aspartate <=> ADP + 4-Phospho-L-aspartate (R00480, EC 2.7.2.4). Catalysed by aspartate kinase: Q91_0889, Q91_0862.
  Sulfate => Adenylyl sulfate. ATP + Sulfate <=> Diphosphate + Adenylyl sulfate (R00529, EC 2.7.7.4). Catalysed by sulfate adenylyltransferase subunit 1: Q91_1990; sulfate adenylyltransferase subunit 2: Q91_1991.
  Pyruvate + L-Aspartate 4-semialdehyde => (2S,4S)-4-Hydroxy-2,3,4,5-tetrahydrodipicolinate. L-Aspartate 4-semialdehyde + Pyruvate <=> (2S,4S)-4-Hydroxy-2,3,4,5-tetrahydrodipicolinate + H2O (R10147, EC 4.3.3.7). Catalysed by 4-hydroxy-tetrahydrodipicolinate synthase: Q91_0671, Q91_0437.
  (2S,4S)-4-Hydroxy-2,3,4,5-tetrahydrodipicolinate => 2,3,4,5-Tetrahydrodipicolinate. 2,3,4,5-Tetrahydrodipicolinate + NAD+ + H2O <=> (2S,4S)-4-Hydroxy-2,3,4,5-tetrahydrodipicolinate + NADH + H+ (R04198, EC 1.17.1.8). Catalysed by 4-hydroxy-tetrahydrodipicolinate reductase: Q91_1457.
  (2S,4S)-4-Hydroxy-2,3,4,5-tetrahydrodipicolinate => 2,3,4,5-Tetrahydrodipicolinate. 2,3,4,5-Tetrahydrodipicolinate + NADP+ + H2O <=> (2S,4S)-4-Hydroxy-2,3,4,5-tetrahydrodipicolinate + NADPH + H+ (R04199, EC 1.17.1.8). Catalysed by 4-hydroxy-tetrahydrodipicolinate reductase: Q91_1457.
  (S)-4-Hydroxymandelate => 4-Hydroxyphenylglyoxylate. (S)-4-Hydroxymandelate + Oxygen <=> 4-Hydroxyphenylglyoxylate + Hydrogen peroxide (R06633, EC 1.1.3.46). Catalysed by 4-hydroxymandelate oxidase: Q91_0345.

[Other genes on the map]
  Q91_1395: Aspartate-semialdehyde dehydrogenase [K00133; EC 1.2.1.11]

Name of this pathway: Monobactam biosynthesis - Cycloclasticus sp. P1
KEGG pathway cyq00261
Class: Metabolism > Biosynthesis of other secondary metabolites
